One subsystem of EMBL GEMs Leucobacter komagatae VKM ST2845, a genome-scale metabolic model of Leucobacter komagatae VKM ST2845: 9 reactions and 6 genes.
The model file names no subsystems; reactions are grouped by the subsystem or pathway that their identifiers have in BiGG, VMH, KEGG or MetaCyc, so a group may be only a fragment of its pathway.

1. Arginase, EC 3.5.3.1
   L-Arginine + H2O -> Urea + L Ornithine  (cytosol)
   Genes: WP_042543310.1

2. Ornithine transacetylase, EC 2.3.1.35
   N2-Acetyl-L-ornithine + L-Glutamate <-> N-Acetyl-L-glutamate + L Ornithine  (cytosol)

3. D alanyl aminopeptidase, EC 3.4.13.22
   D-Alanyl-D-alanine + H2O -> 2 D-Alanine  (extracellular space)
   Genes: WP_042543344.1

4. Dihydroxy acid dehydratase  2 3 dihydroxy 3 methylpentanoate
   (R)-2,3-Dihydroxy-3-methylpentanoate -> H2O + R 2 Oxo 3 methylpentanoate  (cytosol)

5. Isoleucine dehydrogenase, EC 1.4.1.20, 1.4.1.9
   H2O + L-Isoleucine + NAD+ <-> H+ + NADH + Ammonium + R 2 Oxo 3 methylpentanoate  (cytosol)
   Genes: WP_084766788.1

6. Formimidoylglutamase, EC 3.5.3.8
   H2O + N-Formimidoyl-L-glutamate -> L-Glutamate + Formamide  (cytosol)
   Genes: WP_084766790.1

7. Gamma glutamyltransferase, EC 3.4.19, 3.4.19.13
   Reduced glutathione + H2O <-> Cys-Gly + L-Glutamate  (extracellular space)
   Genes: WP_042542826.1

8. O succinylhomoserine lyase  methanethiol, EC 4.2.99.9
   O-Succinyl-L-homoserine + Methanethiol -> H+ + L-Methionine + Succinate  (cytosol)

9. Tryptophanase  L cysteine, EC 4.4.1.1, 4.4.1.28, 4.4.1.8
   L-Cysteine + H2O -> H+ + Hydrogen sulfide + Ammonium + Pyruvate  (cytosol)
   Genes: WP_042545084.1

Genes: WP_042543310.1, WP_042543344.1, WP_084766790.1, WP_042542826.1, WP_084766788.1, WP_042545084.1

Subsystem: Amino acids and related molecules